A KEGG organism pathway
Organism: Chromohalobacter israelensis (Prokaryotes > Bacteria > other Gammaproteobacteria > Chromohalobacter)
Genes are placed on KEGG's reference pathway by orthology. The organism may not use every step.

## Reactions
- Benzyl alcohol => Benzaldehyde. Benzyl alcohol + NAD+ <=> Benzaldehyde + NADH + H+ (R01763, EC 1.1.1.90). Catalysed by aryl-alcohol dehydrogenase: Csal_0349.
- 4-Hydroxyisophthalate => 3,4-Dihydroxybenzoate. 4-Hydroxyisophthalate + Oxygen + NADH + H+ <=> 3,4-Dihydroxybenzoate + H2O + NAD+ + CO2 (R11197, EC 1.14.13.-). Catalysed by 4-hydroxyisophthalate hydroxylase: Csal_0339.
- 4-Hydroxyisophthalate => 3,4-Dihydroxybenzoate. 4-Hydroxyisophthalate + Oxygen + NADPH + H+ <=> 3,4-Dihydroxybenzoate + H2O + NADP+ + CO2 (R11198, EC 1.14.13.-). Catalysed by 4-hydroxyisophthalate hydroxylase: Csal_0339.

The pathway described above: Toluene degradation - Chromohalobacter israelensis
KEGG pathway csa00623
Class: Metabolism > Xenobiotics biodegradation and metabolism
